CRISPR-Cas system in gamma proteobacterium SS-5

Genome GCA_009497875.2 (Gammaproteobacteria); 14 of 46 orthologous groups present.

- Cas3, CRISPR-Cas type I system-associated endonuclease/helicase Cas3 (COG1203): D5125_06245 (QFY89108.2, 884 aa)
- Cmr4, CRISPR-Cas system type III CMR-effector complex subunit Cmr4, RAMP superfamily Cas7 group (COG1336): D5125_12715 (QFY90275.1, 298 aa)
- Cas2, CRISPR/Cas system-associated endoribonuclease Cas2 (COG1343): D5125_12755 (QFY90283.1, 94 aa), D5125_12770 (QFY90286.1, 103 aa)
- Cas10, CRISPR/Cas system-associated protein Cas10, large subunit of type III CRISPR-Cas systems, contains HD superfamily nuclease domain (COG1353): D5125_12695 (QFY90271.1, 1020 aa)
- Cmr1, CRISPR-Cas system type III CMR-effector complex subunit Cmr1, RAMP superfamily Cas7 group (COG1367): D5125_12680 (QFY90269.1, 352 aa)
- Cas1, CRISPR-Cas system-associated integrase Cas1 (COG1518): D5125_06200 (QFY89099.1, 303 aa), D5125_12760 (QFY90284.1, 330 aa), D5125_12765 (QFY90285.1, 256 aa)
- Cmr6, CRISPR/Cas system CMR subunit Cmr6, Cas7 group, RAMP superfamily (COG1604): D5125_12725 (QFY90277.2, 428 aa)
- Cmr3, CRISPR-Cas system type III CMR-effector complex subunit Cmr3, RAMP superfamily Cas5 group (COG1769): D5125_12700 (QFY90272.1, 394 aa)
- Cmr5, CRISPR-Cas system type III CMR-effector complex small subunit Cmr5 (COG3337): D5125_12720 (QFY90276.1, 132 aa)
- Csa3, CRISPR-associated protein Csa3, CARF domain (COG3415): D5125_03865 (QFY88686.1, 339 aa), D5125_03950 (QFY88699.1, 339 aa), D5125_05945 (QFY89053.1, 339 aa), D5125_06955 (QFY89241.1, 297 aa), D5125_11335 (QFY90026.1, 339 aa), D5125_13735 (QFY90457.1, 339 aa)
- Cas6a, CRISPR/Cas system endoribonuclease Cas6, RAMP superfamily (COG5551): D5125_12670 (QFY90267.1, 313 aa)
- Cas6e, CRISPR-Cas system endoribonuclease Cas6e, RAMP superfamily (COG5934): D5125_06230 (QFY89105.1, 351 aa)
- Cas8e, CRISPR-Cas system type I-E effector complex large subunit Cas8e (COG5942): D5125_06240 (QFY89107.1, 527 aa)
- Cse2gr11, CRISPR-Cas system type I-E effector complex small subunit Cse2 (COG5949): D5125_06235 (QFY89106.1, 168 aa)
Not found in this genome: Csm5 (COG1332), Csm3 (COG1337), Csm2 (COG1421), Cas4 (COG1468), Csx1 (COG1517), Csm4 (COG1567), Cas6 (COG1583), Cas5 (COG1688), Cas7 (COG1857), Cas3 (COG2254), Cas9 (COG3513), Cas7 (COG3649), Csm6 (COG4006), Cas4 (COG4343), Cas10d (COG5930), Cas12a (COG5931), Cas3f (COG5932), Cas5f (COG5933), Cas6f (COG5935), Cas7f (COG5936), Cas8a4 (COG5937), Cas8b1 (COG5938), Cas8b2 (COG5939), Cas8b3 (COG5940), Cas8c (COG5941), Cas8f (COG5943), Cas8g1 (COG5944), Csb1gr7 (COG5945), Csb5gr5 (COG5946), Csc1gr5 (COG5947), Csc2gr7 (COG5948), Csx10gr5 (COG5950)
